# RNA biosynthesis > RNA polymerase I-dependent transcription > basal transcription factor (TFIa/RRN3)

Organism: Asparagus officinalis
Source: MapMan bin assignment (PLAZA 5.0)

Genes assigned to this bin (1):
- evm.TU.AsparagusV1_05.3107.V1.1

Identifier: 15.2.1
Parent bin: RNA biosynthesis > RNA polymerase I-dependent transcription
